Organism: Molossus molossus. Proteins placed by automatic annotation (unreviewed entries).

Sub-pathway: phosphatidylglycerol from CDP-diacylglycerol
Step 1 of 2: CDP-diacylglycerol--glycerol-3-phosphate 1-phosphatidyltransferase (EC 2.7.8.5). Genes: HJG59_014128 (A0A7J8D0P1)
  a CDP-1,2-diacyl-sn-glycerol + sn-glycerol 3-phosphate = a 1,2-diacyl-sn-glycero-3-phospho-(1'-sn-glycero-3'-phosphate) + CMP + H(+) [RHEA:12593]

Pathway: phosphatidylglycerol biosynthesis (phospholipid metabolism) in Molossus molossus.
